A KEGG organism pathway
Organism: Miscanthus floridulus (Eukaryotes > Plants > Monocots > Grass family)
The steps and any description are KEGG's general ones. This genome's genes are matched to them by orthology.

## Reaction sequence 1
1) D-Glucose 1-phosphate => UDP-glucose. UTP + D-Glucose 1-phosphate <=> Diphosphate + UDP-glucose (R00289, EC 2.7.7.9). Catalysed by UTP---glucose-1-phosphate uridylyltransferase: 136511913, 136513882, 136514991.
2) UDP-glucose => UDP-6-sulfoquinovose. UDP-glucose + Sulfite <=> UDP-6-sulfoquinovose + H2O (R05775, EC 3.13.1.1). Catalysed by UDP-sulfoquinovose synthase: 136473003, 136473080, 136512953.
3) UDP-6-sulfoquinovose + 1,2-Diacyl-sn-glycerol => Sulfoquinovosyldiacylglycerol. UDP-6-sulfoquinovose + 1,2-Diacyl-sn-glycerol <=> Sulfoquinovosyldiacylglycerol + UDP (R06867). Catalysed by sulfoquinovosyltransferase: 136456653, 136532326.

## Further reactions
- (2R)-3-Sulfolactate <=> 3-Sulfopyruvate. (2R)-3-Sulfolactate + NAD+ <=> 3-Sulfopyruvate + NADH + H+ (R07136, EC 1.1.1.37). Catalysed by malate dehydrogenase: 136491206, 136491271, 136495464, 136526304; malate dehydrogenase: 136470896, 136471900, 136477162, 136498941, 136502770, 136506721, 136506784, 136509915, 136516718, 136516819, 136517193, 136550441.

This pathway is Sulfoquinovose metabolism - Miscanthus floridulus.
KEGG pathway mflo00566

## Modules complete in this genome
- Sulfoquinovosyldiacylglycerol (SQDG) biosynthesis, glucose-1P => SQDG (M01048)
